# Quorum sensing - Roseburia rectibacter
KEGG pathway rrk02024
Organism: Roseburia rectibacter (Prokaryotes > Bacteria > Clostridia > Roseburia)
Projected from a reference pathway through KEGG orthologs, so not all of it need apply to this organism.
Class: Cellular Processes > Cellular community - prokaryotes

[Interactions and regulation (reference wiring, genes placed by orthology)]
- H8S51_013400 [luxS] is linked to H8S51_016680 [luxQ] via AI-2.
- H8S51_013400 [luxS] is linked to R-THMF (relation type not given).
- H8S51_001780 [nisK] activates H8S51_001775 [nisR] by phosphorylation.
- H8S51_001775 [nisR] induces expression of H8S51_001780 [nisK], H8S51_001775 [nisR], H8S51_001760 [nisF], H8S51_001765 [nisE] and H8S51_001770 [nisG].

[Genes]
- H8S51_013400: S-ribosylhomocysteine lyase [K07173; EC 4.4.1.21]
- H8S51_016680: ATP-binding protein [K10909; EC 2.7.13.3, 3.1.3.-]
- trpE (H8S51_008015): anthranilate synthase component I [K01657; EC 4.1.3.27]
- H8S51_008020: aminodeoxychorismate/anthranilate synthase component II [K01658; EC 4.1.3.27]
- H8S51_011350: 3-deoxy-7-phosphoheptulonate synthase [K01626; EC 2.5.1.54]
- H8S51_001570: 3-deoxy-7-phosphoheptulonate synthase [K01626; EC 2.5.1.54]
- H8S51_011370: response regulator transcription factor [K07667]
- H8S51_000300: response regulator transcription factor [K07667]
- H8S51_004435: ABC transporter substrate-binding protein [K01999]
- H8S51_004440: branched-chain amino acid ABC transporter permease [K01997]
- H8S51_004445: branched-chain amino acid ABC transporter permease [K01998]
- H8S51_004450: ABC transporter ATP-binding protein [K01995]
- H8S51_004455: ABC transporter ATP-binding protein [K01996]
- H8S51_003030: acyl--CoA ligase [K01897; EC 6.2.1.3]
- H8S51_003035: acyl--CoA ligase [K01897; EC 6.2.1.3]
- H8S51_017800: fibronectin type III domain-containing protein [K01218; EC 3.2.1.78]
- ribD (H8S51_017255): bifunctional diaminohydroxyphosphoribosylaminopyrimidine deaminase/5-amino-6-(5-phosphoribosylamino)uracil reductase RibD [K11752; EC 3.5.4.26, 1.1.1.193]
- H8S51_014520: cyclic lactone autoinducer peptide [K07800]
- H8S51_014515: accessory gene regulator B family protein [K07813]
- H8S51_002005: peptide ABC transporter substrate-binding protein [K15580]
- H8S51_002010: ABC transporter permease [K15581]
- H8S51_002015: ABC transporter permease [K15582]
- H8S51_002020: ABC transporter ATP-binding protein [K15583]
- H8S51_004420: ATP-binding cassette domain-containing protein [K10823]
- H8S51_002025: ATP-binding cassette domain-containing protein [K10823]
- H8S51_012385: ABC transporter substrate-binding protein [K02035]
- H8S51_004405: ABC transporter permease [K02033]
- H8S51_012370: ABC transporter permease [K02033]
- H8S51_004410: ABC transporter permease subunit [K02034]
- H8S51_012365: ABC transporter permease [K02034]
- H8S51_004415: ABC transporter ATP-binding protein [K02031]
- H8S51_012380: ABC transporter ATP-binding protein [K02031]
- H8S51_012375: ABC transporter ATP-binding protein [K02032]
- secD (H8S51_014815): protein translocase subunit SecD [K12257]
- secE (H8S51_002510): preprotein translocase subunit SecE [K03073]
- secG (H8S51_006500): preprotein translocase subunit SecG [K03075]
- secY (H8S51_002940): preprotein translocase subunit SecY [K03076]
- yajC (H8S51_012860): preprotein translocase subunit YajC [K03210]
- secA (H8S51_002830): preprotein translocase subunit SecA [K03070; EC 7.4.2.8]
- ftsY (H8S51_006165): signal recognition particle-docking protein FtsY [K03110]
- ffh (H8S51_006185): signal recognition particle protein [K03106; EC 3.6.5.4]
- spo0A (H8S51_010915): sporulation transcription factor Spo0A [K07699]
- H8S51_001780: HAMP domain-containing histidine kinase [K20487; EC 2.7.13.3]
- H8S51_001775: response regulator transcription factor [K20488]
- H8S51_001760: lantibiotic protection ABC transporter ATP-binding protein [K20490]
- H8S51_001765: lantibiotic immunity ABC transporter MutE/EpiE family permease subunit [K20491]
- H8S51_001770: lantibiotic immunity ABC transporter MutG family permease subunit [K20492]
